Pathway: Taurine and hypotaurine metabolism - Acaryochloris marina
KEGG pathway amr00430
Organism: Acaryochloris marina (Prokaryotes > Bacteria > Cyanobacteriota > Acaryochloris)
The steps and any description are KEGG's general ones. This genome's genes are matched to them by orthology.
Class: Metabolism > Metabolism of other amino acids

[Reactions]
  Acetyl phosphate <=> Acetate. ATP + Acetate <=> ADP + Acetyl phosphate (R00315, EC 2.7.2.1). Catalysed by acetate kinase: ackA (AM1_0445).
  L-Cysteine => 3-Sulfino-L-alanine. L-Cysteine + Oxygen <=> 3-Sulfino-L-alanine (R00893, EC 1.13.11.20). Catalysed by cysteine dioxygenase: AM1_6344.
  Taurine => 5-L-Glutamyl-taurine. (5-L-Glutamyl)-peptide + Taurine <=> Peptide + 5-L-Glutamyl-taurine (R01687, EC 2.3.2.2). Catalysed by gamma-glutamyltranspeptidase / glutathione hydrolase: ggt (AM1_6055).
  L-Alanine <=> Pyruvate. L-Alanine + NAD+ + H2O <=> Pyruvate + Ammonia + NADH + H+ (R00396, EC 1.4.1.1). Catalysed by alanine dehydrogenase: ald (AM1_4331).
